Organism: Marinobacter panjinensis. Proteins placed by automatic annotation (unreviewed entries).

Member: D-alanine--D-alanine ligase (EC 6.3.2.4). Genes: ddl (FDP08_16440, A0A4U6QSR0)
  2 D-alanine + ATP = D-alanyl-D-alanine + ADP + phosphate + H(+) [RHEA:11224]
Member: UDP-N-acetylmuramate dehydrogenase (EC 1.3.1.98). Genes: murB (FDP08_04080, A0A4U6R1S3)
  UDP-N-acetyl-alpha-D-muramate + NADP(+) = UDP-N-acetyl-3-O-(1-carboxyvinyl)-alpha-D-glucosamine + NADPH + H(+) [RHEA:12248]
Member: glutamate racemase (EC 5.1.1.3). Genes: murI (FDP08_17455, A0A4U6QTQ1)
  L-glutamate = D-glutamate [RHEA:12813]
Member: UDP-N-acetylmuramoyl-L-alanine--D-glutamate ligase (EC 6.3.2.9). Genes: murD (FDP08_16420, A0A4U6QT64)
  UDP-N-acetyl-alpha-D-muramoyl-L-alanine + D-glutamate + ATP = UDP-N-acetyl-alpha-D-muramoyl-L-alanyl-D-glutamate + ADP + phosphate + H(+) [RHEA:16429]
Member: UDP-N-acetylglucosamine 1-carboxyvinyltransferase (EC 2.5.1.7). Genes: murA (FDP08_06105, A0A4U6R2S2)
  phosphoenolpyruvate + UDP-N-acetyl-alpha-D-glucosamine = UDP-N-acetyl-3-O-(1-carboxyvinyl)-alpha-D-glucosamine + phosphate [RHEA:18681]
Member: UDP-N-acetylmuramate--L-alanine ligase (EC 6.3.2.8). Genes: murC (FDP08_16435, A0A4U6QVJ0)
  UDP-N-acetyl-alpha-D-muramate + L-alanine + ATP = UDP-N-acetyl-alpha-D-muramoyl-L-alanine + ADP + phosphate + H(+) [RHEA:23372]
Member: UDP-N-acetylmuramoyl-L-alanyl-D-glutamate--2,6-diaminopimelate ligase (EC 6.3.2.13). Genes: murE (FDP08_16405, A0A4U6QT39)
  UDP-N-acetyl-alpha-D-muramoyl-L-alanyl-D-glutamate + meso-2,6-diaminopimelate + ATP = UDP-N-acetyl-alpha-D-muramoyl-L-alanyl-gamma-D-glutamyl-meso-2,6-diaminopimelate + ADP + phosphate + H(+) [RHEA:23676]
Member: peptidoglycan glycosyltransferase (EC 2.4.99.28). Genes: FDP08_19565 (A0A4U6QQX9), ftsW (FDP08_16425, A0A4U6QSQ1), rodA (FDP08_16740, A0A4U6QTB9), mtgA (FDP08_07155, A0A4U6R2T3), mrcB (FDP08_16200, A0A4U6R734)
  [GlcNAc-(1->4)-Mur2Ac(oyl-L-Ala-gamma-D-Glu-L-Lys-D-Ala-D-Ala)](n)-di-trans,octa-cis-undecaprenyl diphosphate + beta-D-GlcNAc-(1->4)-Mur2Ac(oyl-L-Ala-gamma-D-Glu-L-Lys-D-Ala-D-Ala)-di-trans,octa-cis-undecaprenyl diphosphate = [GlcNAc-(1->4)-Mur2Ac(oyl-L-Ala-gamma-D-Glu-L-Lys-D-Ala-D-Ala)](n+1)-di-trans,octa-cis-undecaprenyl diphosphate + di-trans,octa-cis-undecaprenyl diphosphate + H(+) [RHEA:23708]
Member: UDP-N-acetylmuramoyl-tripeptide--D-alanyl-D-alanine ligase (EC 6.3.2.10). Genes: murF (FDP08_16410, A0A4U6QTK0)
  D-alanyl-D-alanine + UDP-N-acetyl-alpha-D-muramoyl-L-alanyl-gamma-D-glutamyl-meso-2,6-diaminopimelate + ATP = UDP-N-acetyl-alpha-D-muramoyl-L-alanyl-gamma-D-glutamyl-meso-2,6-diaminopimeloyl-D-alanyl-D-alanine + ADP + phosphate + H(+) [RHEA:28374]
Member: phospho-N-acetylmuramoyl-pentapeptide-transferase (EC 2.7.8.13). Genes: mraY (FDP08_16415, A0A4U6QUX6)
  UDP-N-acetyl-alpha-D-muramoyl-L-alanyl-gamma-D-glutamyl-meso-2,6-diaminopimeloyl-D-alanyl-D-alanine + di-trans,octa-cis-undecaprenyl phosphate = di-trans,octa-cis-undecaprenyl diphospho-N-acetyl-alpha-D-muramoyl-L-alanyl-D-glutamyl-meso-2,6-diaminopimeloyl-D-alanyl-D-alanine + UMP [RHEA:28386]
Member: undecaprenyldiphospho-muramoylpentapeptide beta-N-acetylglucosaminyltransferase (EC 2.4.1.227). Genes: murG (FDP08_16430, A0A4V6CT42)
  di-trans,octa-cis-undecaprenyl diphospho-N-acetyl-alpha-D-muramoyl-L-alanyl-D-glutamyl-meso-2,6-diaminopimeloyl-D-alanyl-D-alanine + UDP-N-acetyl-alpha-D-glucosamine = di-trans,octa-cis-undecaprenyl diphospho-[N-acetyl-alpha-D-glucosaminyl-(1->4)]-N-acetyl-alpha-D-muramoyl-L-alanyl-D-glutamyl-meso-2,6-diaminopimeloyl-D-alanyl-D-alanine + UDP + H(+) [RHEA:31227]
Other members. Genes: FDP08_16755 (A0A4U6QSV6), murJ (FDP08_19400, A0A4U6QSV8), ftsI (FDP08_16400, A0A4U6QTM1), mrdA (FDP08_16735, A0A4U6QV38), FDP08_05130 (A0A4U6R1D9), FDP08_13325 (A0A4U6R768), FDP08_12400 (A0A4U6R7D4), FDP08_13300 (A0A4U6R7J5)

Pathway: peptidoglycan biosynthesis (cell wall biogenesis) in Marinobacter panjinensis.
